One subsystem of 2795027.4 (emmamglass/ProbioticsAndWomensHealth), a genome-scale metabolic model of Capnocytophaga periodontitidis: 4 reactions and 5 genes.
The model file names no subsystems; reactions are grouped by the subsystem or pathway that their identifiers have in BiGG, VMH, KEGG or MetaCyc, so a group may be only a fragment of its pathway.
Gene identifiers with a prefix, such as capn:CBG49_07110, appear to be sequence matches in KEGG and can belong to other species.

1. Glutamate Racemase, EC 5.1.1.3
   L-Glutamate <-> D-Glutamate  (cytosol)
   Genes: capn:CBG49_07110

2. UDP-N-acetylmuramoyl-L-alanine:D-glutamate ligase(ADP-forming), EC 6.3.2.9
   UDP-N-acetylmuramoyl-L-alanine + ATP + D-Glutamate -> UDP-N-acetylmuramoyl-L-alanyl-D-glutamate + ADP + Phosphate + H+  (cytosol)
   Genes: capn:CBG49_05060

3. UDP-N-acetylmuramate:L-alanine ligase (ADP-forming), EC 6.3.2.8
   ATP + L-Alanine + UDP-MurNAc -> UDP-N-acetylmuramoyl-L-alanine + ADP + Phosphate + H+  (cytosol)
   Genes: pbut:DTO10_05370 or capn:CBG49_09040

4. D-Glutamine amidohydrolase, EC 3.5.1.2, 3.5.1.35, 3.5.1.38
   D-Glutamine + H2O -> NH3 + D-Glutamate  (cytosol)
   Genes: capn:CBG49_02080

Subsystem: D-Glutamine and D-glutamate metabolism